Organism: Mus musculus (translated from human by orthology)
Evidence: text mining, prediction, high-throughput screens or automatic expansion of pathway diagrams; not curated as such by hand

Text-mined or predicted regulation:
Transcription factors without a cited paper, each regulates transcription of [this gene product]: Egr1, Foxa1 [PAZAR, DoRothEA confidence D]

Target: Celf3
Identifier: Q8CIN6
Protein name: CUGBP Elav-like family member 3